Regulon: Csa15g016780 targets
Species: Camelina sativa
Database: PlantRegMap
Method: promoter motif matches that lie in conserved elements or pass the FunTFBS conservation filter

Targets with a functional binding site (FunTFBS) (293):
Csa00382s010, Csa00510s020, Csa00661s020, Csa00908s020, Csa01g002550, Csa01g002890, Csa01g005530, Csa01g005540, Csa01g005700, Csa01g005710, Csa01g019170, Csa01g020740, Csa01g028140, Csa01g029570, Csa01g032100, Csa01g033350, Csa01g035530, Csa01g035880, Csa01g035890, Csa02g001140, Csa02g002330, Csa02g026880, Csa02g028540, Csa02g035360, Csa02g037960,
Csa02g037970, Csa02g039250, Csa02g051240, Csa02g058400, Csa02g067540, Csa02g067680, Csa02g067690, Csa02g076560, Csa02g076690, Csa02g076700, Csa03g005310, Csa03g011340, Csa03g012270, Csa03g012570, Csa03g013800, Csa03g015270, Csa03g015540, Csa03g020060, Csa03g020070, Csa03g024820, Csa03g026290, Csa03g027430, Csa03g053710, Csa04g015680, Csa04g019850,
Csa04g034080, Csa04g034090, Csa04g034130, Csa04g034680, Csa04g039560, Csa04g040330, Csa04g040730, Csa04g047420, Csa04g050410, Csa04g050910, Csa04g052830, Csa04g053970, Csa04g055300, Csa04g055590, Csa04g061980, Csa04g063220, Csa04g063230, Csa05g003970, Csa05g011490, Csa05g013150, Csa05g013160, Csa05g016810, Csa05g017010, Csa05g020130, Csa05g023930,
Csa05g032270, Csa05g035870, Csa05g062050, Csa05g062070, Csa05g063350, Csa05g067240, Csa05g068760, Csa05g091580, Csa06g007040, Csa06g008700, Csa06g022690, Csa06g022700, Csa06g023860, Csa06g028750, Csa06g029100, Csa06g029450, Csa06g034210, Csa06g040040, Csa06g042800, Csa06g043960, Csa06g047040, Csa06g047050, Csa06g050290, Csa06g050460, Csa06g051700,
Csa07g003650, Csa07g007320, Csa07g008830, Csa07g012660, Csa07g012680, Csa07g029870, Csa07g039220, Csa07g056560, Csa07g058900, Csa07g058910, Csa07g061070, Csa08g001100, Csa08g011330, Csa08g011340, Csa08g018160, Csa08g022320, Csa08g027480, Csa08g038890, Csa08g042970, Csa08g043400, Csa08g050700, Csa08g052040, Csa08g052690, Csa08g058280, Csa09g005770,
Csa09g014720, Csa09g047650, Csa09g051070, Csa09g051080, Csa09g052040, Csa09g052550, Csa09g059580, Csa09g059970, Csa09g061880, Csa09g062720, Csa09g064400, Csa09g068780, Csa09g072920, Csa09g075660, Csa09g077430, Csa09g077950, Csa09g086320, Csa09g087650, Csa09g087660, Csa10g001990, Csa10g002000, Csa10g015760, Csa10g016540, Csa10g020650, Csa10g032850,
Csa10g032860, Csa10g033000, Csa10g044350, Csa10g049270, Csa10g051800, Csa11g002200, Csa11g003520, Csa11g004440, Csa11g010680, Csa11g022960, Csa11g023680, Csa11g059720, Csa11g065140, Csa11g087380, Csa11g094570, Csa11g097380, Csa11g099440, Csa11g104720, Csa11g104850, Csa12g001270, Csa12g002390, Csa12g004190, Csa12g007920, Csa12g008590, Csa12g026500,
Csa12g060220, Csa12g060250, Csa12g061470, Csa12g061480, Csa12g061690, Csa12g067120, Csa13g006520, Csa13g006820, Csa13g007400, Csa13g020190, Csa13g025660, Csa13g025980, Csa13g030500, Csa13g034700, Csa13g034750, Csa13g041890, Csa13g043370, Csa13g047060, Csa13g047820, Csa13g056610, Csa14g011210, Csa14g011890, Csa14g014390, Csa14g020440, Csa14g020450,
Csa14g027620, Csa14g035640, Csa14g038200, Csa14g049230, Csa14g055210, Csa14g067930, Csa15g005770, Csa15g005780, Csa15g008640, Csa15g011090, Csa15g011100, Csa15g026650, Csa15g031270, Csa15g031590, Csa15g047100, Csa15g069930, Csa15g071250, Csa15g075920, Csa15g076190, Csa16g008650, Csa16g012790, Csa16g014410, Csa16g014430, Csa16g016290, Csa16g016310,
Csa16g016450, Csa16g023270, Csa16g031120, Csa16g034830, Csa16g040440, Csa16g040450, Csa16g043980, Csa16g046070, Csa16g047160, Csa16g047680, Csa16g049560, Csa17g011320, Csa17g011700, Csa17g011710, Csa17g012650, Csa17g012880, Csa17g014010, Csa17g015700, Csa17g021900, Csa17g021910, Csa17g023840, Csa17g029370, Csa17g033880, Csa17g034440, Csa17g034570,
Csa17g068110, Csa17g074320, Csa17g080500, Csa17g098940, Csa18g003450, Csa18g008540, Csa18g010270, Csa18g013940, Csa18g021340, Csa18g025700, Csa18g034080, Csa18g042310, Csa18g042400, Csa18g042410, Csa19g006970, Csa19g006980, Csa19g007150, Csa19g008640, Csa19g010020, Csa19g010620, Csa19g018370, Csa19g025230, Csa19g027030, Csa19g028890, Csa19g035540,
Csa19g039660, Csa19g041010, Csa19g045010, Csa19g054490, Csa19g057860, Csa20g014160, Csa20g023390, Csa20g023400, Csa20g024450, Csa20g027270, Csa20g035780, Csa20g036350, Csa20g039070, Csa20g044900, Csa20g054030, Csa20g072020, CYP96A15, LINC2
